EMBL GEMs Thermicanus aegyptius DSM 12793: Pyruvate metabolism
Organism: Thermicanus aegyptius DSM 12793
8 reactions and 10 genes.
The model file names no subsystems; reactions are grouped by the subsystem or pathway that their identifiers have in BiGG, VMH, KEGG or MetaCyc, so a group may be only a fragment of its pathway.

1. Acetaldehyde dehydrogenase (acetylating), EC 1.2.1.10
   Acetaldehyde + CoA + NAD+ ⇌ Acetyl-CoA + H+ + NADH  (cytosol)
   Genes: WP_028988226.1 or WP_039944432.1

2. Acetate kinase, EC 2.7.2.15
   Acetate + ATP ⇌ Acetyl phosphate + ADP  (cytosol)
   Genes: WP_052330199.1

3. Acetyl-CoA synthetase, EC 6.2.1.1
   Acetate + ATP + CoA → Acetyl-CoA + AMP + Diphosphate  (cytosol)
   Genes: WP_028987658.1 or WP_028987767.1 or (WP_028987767.1 and WP_052330225.1)

4. Lactate racemase, EC 5.1.2.1
   L-Lactate ⇌ D-Lactate  (cytosol)

5. D-lactate dehydrogenase, EC 1.1.1.28
   D-Lactate + NAD+ ⇌ H+ + NADH + Pyruvate  (cytosol)

6. Pyruvate formate lyase, EC 2.3.1.54
   CoA + Pyruvate → Acetyl-CoA + Formate  (cytosol)
   Genes: WP_039944522.1 or (WP_028988225.1 and WP_039944522.1)

7. D-Lactaldehyde NAD+ oxidoreductase (glutathione-formylating)
   Reduced glutathione + D-Lactaldehyde + NAD+ ⇌ H+ + (R)-S-Lactoylglutathione + NADH  (cytosol)

8. Sodium transport out via ABC system, EC 3.6.3.15, 3.6.3.7
   ATP [cytosol] + H2O [cytosol] + Sodium [cytosol] → ADP [cytosol] + H+ [cytosol] + Phosphate [cytosol] + Sodium [extracellular space]
   Genes: WP_028988252.1 and WP_028988253.1

Genes: WP_028988226.1, WP_039944432.1, WP_052330199.1, WP_028987658.1, WP_028987767.1, WP_052330225.1, WP_028988252.1, WP_028988253.1, WP_039944522.1, WP_028988225.1